Lipoprotein biosynthesis (N-acyl transfer) in Ferrovibrio terrae

Class: Protein modification. Proteins placed by automatic annotation (unreviewed entries).

Member: apolipoprotein N-acyltransferase (EC 2.3.1.269). Genes: lnt (FNB15_08085, A0A516H0W9)
  N-terminal S-1,2-diacyl-sn-glyceryl-L-cysteinyl-[lipoprotein] + a glycerophospholipid = N-acyl-S-1,2-diacyl-sn-glyceryl-L-cysteinyl-[lipoprotein] + a 2-acyl-sn-glycero-3-phospholipid + H(+) [RHEA:48228]
